# Fructose and mannose metabolism - Petromyzon marinus (sea lamprey)
KEGG pathway pmrn00051
Organism: Petromyzon marinus (sea lamprey) (Eukaryotes > Animals > other Vertebrates > Jawless fishes)
Derived from the reference map by orthology, which does not show that the pathway is active here.
Class: Metabolism > Carbohydrate metabolism

GDP-Man biosynthesis, Man => GDP-Man (module M01015, complete in this genome)
Step 1: D-Mannose => D-Mannose 6-phosphate. ATP + D-Mannose <=> ADP + D-Mannose 6-phosphate (R01326, EC 2.7.1.1). Catalysed by hexokinase: 116936811, 116940736, 116944686.
Step 2: D-Mannose 6-phosphate <=> D-Mannose 1-phosphate (R01818, EC 5.4.2.8). Catalysed by phosphomannomutase: 116956609.
Step 3: D-Mannose 1-phosphate => GDP-mannose. GTP + D-Mannose 1-phosphate <=> Diphosphate + GDP-mannose (R00885, EC 2.7.7.13). Catalysed by mannose-1-phosphate guanylyltransferase: GMPPB (116942424), GMPPA (116947000).

GDP-L-Fuc biosynthesis, GDP-Man => GDP-L-Fuc (module M01016, complete in this genome)
Step 1: GDP-mannose => GDP-4-dehydro-6-deoxy-D-mannose. GDP-mannose <=> GDP-4-dehydro-6-deoxy-D-mannose + H2O (R00888, EC 4.2.1.47). Catalysed by GDPmannose 4,6-dehydratase: GMDS (116944050).
Step 2: GDP-4-dehydro-6-deoxy-D-mannose => GDP-L-fucose. GDP-L-fucose + NADP+ <=> GDP-4-dehydro-6-deoxy-D-mannose + NADPH + H+ (R05692, EC 1.1.1.271). Catalysed by GDP-L-fucose synthase: GFUS (116938181).

Further reactions
* D-Fructose 6-phosphate <=> D-Mannose 6-phosphate. D-Mannose 6-phosphate <=> D-Fructose 6-phosphate (R00772, EC 5.3.1.8). Catalysed by mannose-6-phosphate isomerase: MPI (116953138).
* D-Fructose => D-Fructose 6-phosphate. ATP + D-Fructose <=> ADP + D-Fructose 6-phosphate (R00760, EC 2.7.1.1). Catalysed by hexokinase: 116936811, 116940736, 116944686.
* D-Fructose 6-phosphate => D-Fructose 1,6-bisphosphate. ATP + D-Fructose 6-phosphate <=> ADP + D-Fructose 1,6-bisphosphate (R00756, EC 2.7.1.11). Catalysed by 6-phosphofructokinase 1: PFKP (116938804), 116941058, 116945286, 116948704.
* D-Fructose 1,6-bisphosphate => D-Fructose 6-phosphate. D-Fructose 1,6-bisphosphate + H2O <=> D-Fructose 6-phosphate + Orthophosphate (R00762, EC 3.1.3.11). Catalysed by fructose-1,6-bisphosphatase I: 116942057, 116950831.
* D-Fructose 1,6-bisphosphate <=> D-Glyceraldehyde 3-phosphate. D-Fructose 1,6-bisphosphate <=> Glycerone phosphate + D-Glyceraldehyde 3-phosphate (R01068, EC 4.1.2.13). Catalysed by fructose-bisphosphate aldolase, class I: 116939084, 116950104.
* D-Glyceraldehyde 3-phosphate <=> Glycerone phosphate (R01015, EC 5.3.1.1). Catalysed by triosephosphate isomerase (TIM): TPI1 (116950440).
* beta-D-Fructose 2,6-bisphosphate => D-Fructose 6-phosphate. beta-D-Fructose 2,6-bisphosphate + H2O <=> D-Fructose 6-phosphate + Orthophosphate (R00763, EC 3.1.3.46). Catalysed by 6-phosphofructo-2-kinase / fructose-2,6-biphosphatase 3: 116951155, 116952328; fructose-2,6-bisphosphatase: TIGAR (116956430); 6-phosphofructo-2-kinase / fructose-2,6-biphosphatase 1: 116942350; 6-phosphofructo-2-kinase / fructose-2,6-biphosphatase 4: PFKFB3 (116947553).
* D-Fructose => D-Fructose 1-phosphate. ATP + D-Fructose <=> ADP + D-Fructose 1-phosphate (R00866, EC 2.7.1.3). Catalysed by ketohexokinase: KHK (116951853).
* D-Fructose 1-phosphate <=> Glycerone phosphate + D-Glyceraldehyde (R02568, EC 4.1.2.13). Catalysed by fructose-bisphosphate aldolase, class I: 116939084, 116950104.
* beta-D-Fructose 2,6-bisphosphate => beta-D-Fructose 6-phosphate. beta-D-Fructose 2,6-bisphosphate + H2O <=> beta-D-Fructose 6-phosphate + Orthophosphate (R02731, EC 3.1.3.46). Catalysed by 6-phosphofructo-2-kinase / fructose-2,6-biphosphatase 3: 116951155, 116952328; fructose-2,6-bisphosphatase: TIGAR.
* D-Sorbitol <=> D-Fructose. D-Sorbitol + NAD+ <=> D-Fructose + NADH + H+ (R00875, EC 1.1.1.14). Catalysed by L-iditol 2-dehydrogenase: SORD (116950649).
* L-Fucose => L-Fucono-1,5-lactone. L-Fucose + NAD+ <=> L-Fucono-1,5-lactone + NADH + H+ (R08926, EC 1.1.1.122). Catalysed by D-threo-aldose 1-dehydrogenase: HSD17B14 (116944461).
* L-Fuconate => 2-Dehydro-3-deoxy-L-fuconate. L-Fuconate <=> 2-Dehydro-3-deoxy-L-fuconate + H2O (R03688, EC 4.2.1.68). Catalysed by L-fuconate dehydratase: ENOSF1 (116942537).

Modules complete in this genome
* GDP-L-Fuc biosynthesis, GDP-Man => GDP-L-Fuc (M01016)
* GDP-Man biosynthesis, Man => GDP-Man (M01015)
* GDP-Man biosynthesis, Fru-6P => GDP-Man (M01000)
